Organism: Ananas comosus
Source: MapMan bin assignment (PLAZA 5.0)

Genes assigned to this bin (7):
- Aco006889
- Aco008877
- Aco010415
- Aco018145
- Aco019496
- LOC109723196 (OTU domain-containing protein 5)
- LOC109729020 (uncharacterized LOC109729020)

MapMan bin: Protein homeostasis > ubiquitin-proteasome system > ubiquitin-fold protein deconjugation > ubiquitin deconjugation > OTU deubiquitinase activities > deubiquitinase (OTU6-12)
Identifier: 19.2.3.1.2.5
Parent bin: Protein homeostasis > ubiquitin-proteasome system > ubiquitin-fold protein deconjugation > ubiquitin deconjugation > OTU deubiquitinase activities
